Organism: Chitinolyticbacter meiyuanensis SYBC-H1, genome GCF_008033135.1 (Betaproteobacteria); 10 of 11 orthologous groups of one pathway present.

- PrsA, Phosphoribosylpyrophosphate synthetase (COG0462; EC 2.7.6.1): FLM21_RS19895 (WP_148717247.1, 316 aa)
  D-ribose 5-phosphate + ATP = 5-phospho-alpha-D-ribose 1-diphosphate + AMP + H(+)
- HisG, ATP phosphoribosyltransferase (COG0040; EC 2.4.2.17): FLM21_RS19290 (WP_148717130.1, 211 aa)
  1-(5-phospho-beta-D-ribosyl)-ATP + diphosphate = 5-phospho-alpha-D-ribose 1-diphosphate + ATP
- HisI2, Phosphoribosyl-ATP pyrophosphohydrolase (COG0140; EC 3.6.1.31): FLM21_RS02845 (WP_148714113.1, 108 aa)
  1-(5-phospho-beta-D-ribosyl)-ATP + H2O = 1-(5-phospho-beta-D-ribosyl)-5'-AMP + diphosphate + H(+)
- HisI1, Phosphoribosyl-AMP cyclohydrolase (COG0139; EC 3.5.4.19): FLM21_RS02840 (WP_148714112.1, 136 aa)
  1-(5-phospho-beta-D-ribosyl)-5'-AMP + H2O = 1-(5-phospho-beta-D-ribosyl)-5-[(5-phospho-beta-D-ribosylamino)methylideneamino]imidazole-4-carboxamide
- HisA, Phosphoribosylformimino-5-aminoimidazole carboxamide ribonucleotide (ProFAR) isomerase (COG0106; EC 5.3.1.16): FLM21_RS02825 (WP_148714109.1, 247 aa)
  1-(5-phospho-beta-D-ribosyl)-5-[(5-phospho-beta-D-ribosylamino)methylideneamino]imidazole-4-carboxamide = 5-[(5-phospho-1-deoxy-D-ribulos-1-ylimino)methylamino]-1-(5-phospho-beta-D-ribosyl)imidazole-4-carboxamide
- HisF, Imidazole glycerol-phosphate, synthase subunit (COG0107; EC 4.3.2.10): FLM21_RS02830 (WP_148714110.1, 255 aa), FLM21_RS20415 (WP_148717341.1, 264 aa), FLM21_RS20450 (WP_148717348.1, 256 aa)
  5-[(5-phospho-1-deoxy-D-ribulos-1-ylimino)methylamino]-1-(5-phospho-beta-D-ribosyl)imidazole-4-carboxamide + L-glutamine = D-erythro-1-(imidazol-4-yl)glycerol 3-phosphate + 5-amino-1-(5-phospho-beta-D-ribosyl)imidazole-4-carboxamide + L-glutamate + H(+)
- HisH, Imidazole glycerol-phosphate synthase, glutamine amidotransferase subunit (COG0118; EC 4.3.2.10): FLM21_RS02820 (WP_148714108.1, 214 aa), FLM21_RS20420 (WP_148717342.1, 205 aa), FLM21_RS20445 (WP_148717347.1, 213 aa)
  5-[(5-phospho-1-deoxy-D-ribulos-1-ylimino)methylamino]-1-(5-phospho-beta-D-ribosyl)imidazole-4-carboxamide + L-glutamine = D-erythro-1-(imidazol-4-yl)glycerol 3-phosphate + 5-amino-1-(5-phospho-beta-D-ribosyl)imidazole-4-carboxamide + L-glutamate + H(+)
- HisB2, Imidazole glycerol-phosphate dehydratase (COG0131; EC 4.2.1.19): FLM21_RS02815 (WP_148714107.1, 197 aa)
  D-erythro-1-(imidazol-4-yl)glycerol 3-phosphate = 3-(imidazol-4-yl)-2-oxopropyl phosphate + H2O
- HisB1/GmhB, Histidinol phosphatase, HAD superfamily (COG0241; EC 3.1.3.15): FLM21_RS03055 (WP_148714154.1, 184 aa), FLM21_RS09815 (WP_148715392.1, 194 aa)
  L-histidinol phosphate + H2O = L-histidinol + phosphate
- HisD, Histidinol dehydrogenase (COG0141; EC 1.1.1.23): FLM21_RS02805 (WP_148717429.1, 429 aa)
  L-histidinol + 2 NAD(+) + H2O = L-histidine + 2 NADH + 3 H(+)
Not found in this genome: HIS2 (COG1387)

Pathway or system: Histidine biosynthesis.
